One subsystem of AGORA2 Enterococcus faecalis ERR1204022, a genome-scale metabolic model of Enterococcus faecalis ERR1204022, version 2.01: 165 reactions and 120 genes.

- ATP + Water → ADP + proton + hydrogenphosphate in the cytosol. Demand for ATP, Cytosolic, no gene assigned.
- → DNA replication in the cytosol. DNA replication, encoded by unknown gene and ERR1204022.contigs.RAST.CDS.2031 and ERR1204022.contigs.RAST.CDS.855 and ERR1204022.contigs.RAST.CDS.2130 and ERR1204022.contigs.RAST.CDS.876 and ERR1204022.contigs.RAST.CDS.388 and unknown gene and ERR1204022.contigs.RAST.CDS.299 and ERR1204022.contigs.RAST.CDS.392 and (ERR1204022.contigs.RAST.CDS.394 or ERR1204022.contigs.RAST.CDS.2561) and ERR1204022.contigs.RAST.CDS.2032 and ERR1204022.contigs.RAST.CDS.2047 and ERR1204022.contigs.RAST.CDS.1951 and ERR1204022.contigs.RAST.CDS.1209 and ERR1204022.contigs.RAST.CDS.391 and ERR1204022.contigs.RAST.CDS.2020 and (ERR1204022.contigs.RAST.CDS.1702 or ERR1204022.contigs.RAST.CDS.1519) and ERR1204022.contigs.RAST.CDS.1919 and ERR1204022.contigs.RAST.CDS.387 and ERR1204022.contigs.RAST.CDS.2112 and ERR1204022.contigs.RAST.CDS.1950 and ERR1204022.contigs.RAST.CDS.2436 and ERR1204022.contigs.RAST.CDS.1208.
- → Protein biosynthesis in the cytosol. Protein biosynthesis, encoded by ERR1204022.contigs.RAST.CDS.770 and ERR1204022.contigs.RAST.CDS.787 and ERR1204022.contigs.RAST.CDS.1364 and ERR1204022.contigs.RAST.CDS.857 and ERR1204022.contigs.RAST.CDS.171 and ERR1204022.contigs.RAST.CDS.1637 and ERR1204022.contigs.RAST.CDS.1135 and ERR1204022.contigs.RAST.CDS.795 and ERR1204022.contigs.RAST.CDS.393 and unknown gene and ERR1204022.contigs.RAST.CDS.262 and ERR1204022.contigs.RAST.CDS.788 and ERR1204022.contigs.RAST.CDS.2480 and ERR1204022.contigs.RAST.CDS.793 and ERR1204022.contigs.RAST.CDS.1205 and ERR1204022.contigs.RAST.CDS.2473 and ERR1204022.contigs.RAST.CDS.1418 and ERR1204022.contigs.RAST.CDS.230 and ERR1204022.contigs.RAST.CDS.397 and ERR1204022.contigs.RAST.CDS.802 and ERR1204022.contigs.RAST.CDS.782 and ERR1204022.contigs.RAST.CDS.796 and ERR1204022.contigs.RAST.CDS.2771 and ERR1204022.contigs.RAST.CDS.386 and (ERR1204022.contigs.RAST.CDS.1104 or ERR1204022.contigs.RAST.CDS.707) and (ERR1204022.contigs.RAST.CDS.2160 or ERR1204022.contigs.RAST.CDS.434 or ERR1204022.contigs.RAST.CDS.464 or ERR1204022.contigs.RAST.CDS.1049) and (ERR1204022.contigs.RAST.CDS.303 or ERR1204022.contigs.RAST.CDS.462 or ERR1204022.contigs.RAST.CDS.124) and ERR1204022.contigs.RAST.CDS.507 and ERR1204022.contigs.RAST.CDS.801 and ERR1204022.contigs.RAST.CDS.771 and ERR1204022.contigs.RAST.CDS.864 and (ERR1204022.contigs.RAST.CDS.461 or ERR1204022.contigs.RAST.CDS.791 or ERR1204022.contigs.RAST.CDS.1050) and ERR1204022.contigs.RAST.CDS.2174 and ERR1204022.contigs.RAST.CDS.803 and ERR1204022.contigs.RAST.CDS.432 and ERR1204022.contigs.RAST.CDS.1020 and ERR1204022.contigs.RAST.CDS.785 and ERR1204022.contigs.RAST.CDS.2465 and ERR1204022.contigs.RAST.CDS.837 and ERR1204022.contigs.RAST.CDS.1651 and ERR1204022.contigs.RAST.CDS.904 and ERR1204022.contigs.RAST.CDS.2173 and ERR1204022.contigs.RAST.CDS.792 and ERR1204022.contigs.RAST.CDS.797 and ERR1204022.contigs.RAST.CDS.781 and ERR1204022.contigs.RAST.CDS.333 and ERR1204022.contigs.RAST.CDS.805 and ERR1204022.contigs.RAST.CDS.1021 and (ERR1204022.contigs.RAST.CDS.2524 or ERR1204022.contigs.RAST.CDS.2263) and ERR1204022.contigs.RAST.CDS.2833 and ERR1204022.contigs.RAST.CDS.1365 and ERR1204022.contigs.RAST.CDS.783 and ERR1204022.contigs.RAST.CDS.790 and ERR1204022.contigs.RAST.CDS.395 and ERR1204022.contigs.RAST.CDS.1204 and ERR1204022.contigs.RAST.CDS.264 and ERR1204022.contigs.RAST.CDS.2770 and ERR1204022.contigs.RAST.CDS.780 and ERR1204022.contigs.RAST.CDS.789 and ERR1204022.contigs.RAST.CDS.779 and ERR1204022.contigs.RAST.CDS.784 and ERR1204022.contigs.RAST.CDS.2439 and ERR1204022.contigs.RAST.CDS.832 and (ERR1204022.contigs.RAST.CDS.1835 or ERR1204022.contigs.RAST.CDS.1299) and ERR1204022.contigs.RAST.CDS.1877 and ERR1204022.contigs.RAST.CDS.794 and ERR1204022.contigs.RAST.CDS.2415 and ERR1204022.contigs.RAST.CDS.2474 and ERR1204022.contigs.RAST.CDS.786 and ERR1204022.contigs.RAST.CDS.335 and ERR1204022.contigs.RAST.CDS.2172 and ERR1204022.contigs.RAST.CDS.2509 and ERR1204022.contigs.RAST.CDS.1206 and ERR1204022.contigs.RAST.CDS.899 and ERR1204022.contigs.RAST.CDS.1652 and ERR1204022.contigs.RAST.CDS.778 and ERR1204022.contigs.RAST.CDS.777.
- → RNA transcription in the cytosol. RNA transcription, encoded by ERR1204022.contigs.RAST.CDS.804 and ERR1204022.contigs.RAST.CDS.2046 and ERR1204022.contigs.RAST.CDS.1509 and ERR1204022.contigs.RAST.CDS.1436 and ERR1204022.contigs.RAST.CDS.1435 and ERR1204022.contigs.RAST.CDS.1014 and unknown gene and ERR1204022.contigs.RAST.CDS.2832 and ERR1204022.contigs.RAST.CDS.2013 and ERR1204022.contigs.RAST.CDS.385 and unknown gene and ERR1204022.contigs.RAST.CDS.1015 and ERR1204022.contigs.RAST.CDS.875.
Boundary reactions, cytosol, leaves the system: 2-(Hydroxymethyl)phenol; 4-Hydroxy-benzyl alcohol; 5-deoxyribose; 5-Methylthio-D-ribose; glycolaldehyde; Hydroquinone; KDO(2)-lipid IV(A) with laurate; teichuronic acid (GlcA + GalNac, 45 repeating unit).
Boundary reactions, cytosol, both ways: 4,5-dihydroxy-2,3-pentanedione; Produced biomass; Peptidoglycan polymer (n-1 subunits).
Boundary reactions, extracellular space, both ways: 1,5-Diaminopentane; meso-2,6-Diaminoheptanedioate; 2-Oxobutanoate; 4-Aminobenzoate; 5-Methyltetrahydrofolate; Acetate; Acetaldehyde; N-acetyl-D-glucosamine; (R)-Acetoin; Adenine; Adenosine; Adenosylcobalamin; L-alanine; L-alanyl-L-aspartate; L-alanyl-L-glutamine; L-alanyl-L-glutamate; L-alanylglycine; L-alanyl-L-histidine; L-alanyl-L-leucine; L-alanyl-L-threonine; Allantoin; L-arabinose; Arbutin; L-arginine; Arsenobetaine; L-asparagine; L-aspartate; Biotin; calcium(2+); Cob(I)alamin; Cob(II)alamin; Cadmium; cellobiose; L-cysteinylglycine; Choline; Choline sulfate; Citrate; Chloride; Carbon dioxide; Co2+; L-Carnitine; cytosine; crotonobetaine; Cu2+; L-cysteine; 2-deoxy-D-ribose; Ethanolamine; Ethanol; Fe2+; Fe3+; Ferrichrome; Folate; Formate; D-Fructose; D-Galactose; galactitol; D-Glucosamine; gamma-butyrobetaine; D-glucose; D-gluconate; L-glutamine; L-glutamate; Glycine; Glycyl-L-asparagine; Glycyl-L-aspartate; glycine betaine; Glycerol; Gly-Cys; Glycyl-L-glutamine; Glycyl-L-glutamate; Glycylleucine; Glycyl-L-methionine; Glycylphenylalanine; Glycylproline; Glycyl-L-tyrosine; Guanine; proton; Water; Hydrogen sulfide; Hg2+; L-histidine; Hypoxanthine; L-isoleucine; potassium; Kestose (2 fru, 1 glc inulin-type fructo-oligosaccharide); Kestopentaose (4 fru, 1 glc inulin-type fructo-oligosaccharide); Kestotetraose (3 fru, 1 glc inulin-type fructo-oligosaccharide); L-lactate; Lactose; L-leucine; L-lysine; L-malate; Maltose; Maltohexaose; maltotriose; D-Mannose; D-Methionine; L-methionine; L-methionyl-L-alanine; L-methionine-R-sulfoxide; L-Methionine Sulfoxide; magnesium; Mn2+; D-Mannitol; Menaquinone 7; Menaquinone 8; Sodium; Nicotinate; Ammonium; Nitrite; Nitrate; O2; octadecanoate (n-C18:0); Ornithine; Lead; L-phenylalanine; Protoheme; hydrogenphosphate; (R)-Pantothenate; Diphosphate; L-proline; Putrescine; Pyridoxamine; Pyridoxal; Pyridoxine; Pyruvate; Ubiquinone-8; D-ribose; Riboflavin; Salicin; D-glucitol; L-serine; sulfate; Spermidine; Succinate; Sucrose; 5,6,7,8-Tetrahydrofolate; Thiamin; L-threonine; trimethylamine; Trimethylamine N-oxide; Trehalose; L-tryptophan; Tyramine; L-tyrosine; uracil; Urea; L-valine; Xanthine; Zinc.

Genes: ERR1204022.contigs.RAST.CDS.2031, ERR1204022.contigs.RAST.CDS.855, ERR1204022.contigs.RAST.CDS.2130, ERR1204022.contigs.RAST.CDS.876, ERR1204022.contigs.RAST.CDS.388, ERR1204022.contigs.RAST.CDS.299, ERR1204022.contigs.RAST.CDS.392, ERR1204022.contigs.RAST.CDS.394, ERR1204022.contigs.RAST.CDS.2561, ERR1204022.contigs.RAST.CDS.2032, ERR1204022.contigs.RAST.CDS.2047, ERR1204022.contigs.RAST.CDS.1951, ERR1204022.contigs.RAST.CDS.1209, ERR1204022.contigs.RAST.CDS.391, ERR1204022.contigs.RAST.CDS.2020, ERR1204022.contigs.RAST.CDS.1702, ERR1204022.contigs.RAST.CDS.1519, ERR1204022.contigs.RAST.CDS.1919, ERR1204022.contigs.RAST.CDS.387, ERR1204022.contigs.RAST.CDS.2112, ERR1204022.contigs.RAST.CDS.1950, ERR1204022.contigs.RAST.CDS.2436, ERR1204022.contigs.RAST.CDS.1208, ERR1204022.contigs.RAST.CDS.770, ERR1204022.contigs.RAST.CDS.787, ERR1204022.contigs.RAST.CDS.1364, ERR1204022.contigs.RAST.CDS.857, ERR1204022.contigs.RAST.CDS.171, ERR1204022.contigs.RAST.CDS.1637, ERR1204022.contigs.RAST.CDS.1135, ERR1204022.contigs.RAST.CDS.795, ERR1204022.contigs.RAST.CDS.393, ERR1204022.contigs.RAST.CDS.262, ERR1204022.contigs.RAST.CDS.788, ERR1204022.contigs.RAST.CDS.2480, ERR1204022.contigs.RAST.CDS.793, ERR1204022.contigs.RAST.CDS.1205, ERR1204022.contigs.RAST.CDS.2473, ERR1204022.contigs.RAST.CDS.1418, ERR1204022.contigs.RAST.CDS.230, ERR1204022.contigs.RAST.CDS.397, ERR1204022.contigs.RAST.CDS.802, ERR1204022.contigs.RAST.CDS.782, ERR1204022.contigs.RAST.CDS.796, ERR1204022.contigs.RAST.CDS.2771, ERR1204022.contigs.RAST.CDS.386, ERR1204022.contigs.RAST.CDS.1104, ERR1204022.contigs.RAST.CDS.707, ERR1204022.contigs.RAST.CDS.2160, ERR1204022.contigs.RAST.CDS.434, ERR1204022.contigs.RAST.CDS.464, ERR1204022.contigs.RAST.CDS.1049, ERR1204022.contigs.RAST.CDS.303, ERR1204022.contigs.RAST.CDS.462, ERR1204022.contigs.RAST.CDS.124, ERR1204022.contigs.RAST.CDS.507, ERR1204022.contigs.RAST.CDS.801, ERR1204022.contigs.RAST.CDS.771, ERR1204022.contigs.RAST.CDS.864, ERR1204022.contigs.RAST.CDS.461, ERR1204022.contigs.RAST.CDS.791, ERR1204022.contigs.RAST.CDS.1050, ERR1204022.contigs.RAST.CDS.2174, ERR1204022.contigs.RAST.CDS.803, ERR1204022.contigs.RAST.CDS.432, ERR1204022.contigs.RAST.CDS.1020, ERR1204022.contigs.RAST.CDS.785, ERR1204022.contigs.RAST.CDS.2465, ERR1204022.contigs.RAST.CDS.837, ERR1204022.contigs.RAST.CDS.1651, ERR1204022.contigs.RAST.CDS.904, ERR1204022.contigs.RAST.CDS.2173, ERR1204022.contigs.RAST.CDS.792, ERR1204022.contigs.RAST.CDS.797, ERR1204022.contigs.RAST.CDS.781, ERR1204022.contigs.RAST.CDS.333, ERR1204022.contigs.RAST.CDS.805, ERR1204022.contigs.RAST.CDS.1021, ERR1204022.contigs.RAST.CDS.2524, ERR1204022.contigs.RAST.CDS.2263, ERR1204022.contigs.RAST.CDS.2833, ERR1204022.contigs.RAST.CDS.1365, ERR1204022.contigs.RAST.CDS.783, ERR1204022.contigs.RAST.CDS.790, ERR1204022.contigs.RAST.CDS.395, ERR1204022.contigs.RAST.CDS.1204, ERR1204022.contigs.RAST.CDS.264, ERR1204022.contigs.RAST.CDS.2770, ERR1204022.contigs.RAST.CDS.780, ERR1204022.contigs.RAST.CDS.789, ERR1204022.contigs.RAST.CDS.779, ERR1204022.contigs.RAST.CDS.784, ERR1204022.contigs.RAST.CDS.2439, ERR1204022.contigs.RAST.CDS.832, ERR1204022.contigs.RAST.CDS.1835, ERR1204022.contigs.RAST.CDS.1299, ERR1204022.contigs.RAST.CDS.1877, ERR1204022.contigs.RAST.CDS.794, ERR1204022.contigs.RAST.CDS.2415, ERR1204022.contigs.RAST.CDS.2474, ERR1204022.contigs.RAST.CDS.786, ERR1204022.contigs.RAST.CDS.335, ERR1204022.contigs.RAST.CDS.2172, ERR1204022.contigs.RAST.CDS.2509, ERR1204022.contigs.RAST.CDS.1206, ERR1204022.contigs.RAST.CDS.899, ERR1204022.contigs.RAST.CDS.1652, ERR1204022.contigs.RAST.CDS.778, ERR1204022.contigs.RAST.CDS.777, ERR1204022.contigs.RAST.CDS.804, ERR1204022.contigs.RAST.CDS.2046, ERR1204022.contigs.RAST.CDS.1509, ERR1204022.contigs.RAST.CDS.1436, ERR1204022.contigs.RAST.CDS.1435, ERR1204022.contigs.RAST.CDS.1014, ERR1204022.contigs.RAST.CDS.2832, ERR1204022.contigs.RAST.CDS.2013, ERR1204022.contigs.RAST.CDS.385, ERR1204022.contigs.RAST.CDS.1015, ERR1204022.contigs.RAST.CDS.875

Subsystem: Exchange/demand reaction